# Chloroalkane and chloroalkene degradation - Endozoicomonas sp. SCSIO W0465
KEGG pathway enw00625
Organism: Endozoicomonas sp. SCSIO W0465 (Prokaryotes > Bacteria > other Gammaproteobacteria > Endozoicomonas)
The steps and any description are KEGG's general ones. This genome's genes are matched to them by orthology.
Class: Metabolism > Xenobiotics biodegradation and metabolism

## Reactions
* trans-3-Chloro-2-propene-1-ol => trans-3-Chloroallyl aldehyde. trans-3-Chloro-2-propene-1-ol + NAD+ <=> trans-3-Chloroallyl aldehyde + NADH + H+ (R05233, EC 1.1.1.1). Catalysed by S-(hydroxymethyl)glutathione dehydrogenase / alcohol dehydrogenase: MJO57_14055; acetaldehyde dehydrogenase / alcohol dehydrogenase: adhE (MJO57_26810).
* cis-3-Chloro-2-propene-1-ol => cis-3-Chloroallyl aldehyde. cis-3-Chloro-2-propene-1-ol + NAD+ <=> cis-3-Chloroallyl aldehyde + NADH + H+ (R05234, EC 1.1.1.1). Catalysed by S-(hydroxymethyl)glutathione dehydrogenase / alcohol dehydrogenase: MJO57_14055; acetaldehyde dehydrogenase / alcohol dehydrogenase: adhE.
